A KEGG organism pathway
Organism: Dactylosporangium sp. AC04546 (Prokaryotes > Bacteria > Actinomycetota > Dactylosporangium)
Projected from a reference pathway through KEGG orthologs, so not all of it need apply to this organism.
Only part of this genome's gene assignments is listed here.

## Reactions
  (1R,6R)-6-Hydroxy-2-succinylcyclohexa-2,4-diene-1-carboxylate => 2-Succinylbenzoate. 2-Succinylbenzoate + H2O <=> (1R,6R)-6-Hydroxy-2-succinylcyclohexa-2,4-diene-1-carboxylate (R04031, EC 4.2.1.113). Catalysed by o-succinylbenzoate synthase: menC (KZZ52_47900).
  4-Hydroxybenzoate + all-trans-Polyprenyl diphosphate => 4-Hydroxy-3-polyprenylbenzoate. all-trans-Polyprenyl diphosphate + 4-Hydroxybenzoate <=> 4-Hydroxy-3-polyprenylbenzoate + Diphosphate (R05000, EC 2.5.1.39). Catalysed by 4-hydroxybenzoate polyprenyltransferase: mqnP (KZZ52_00765).
  3-[(1-Carboxyvinyl)oxy]benzoate => 6-Amino-6-deoxyfutalosine. S-Adenosyl-L-methionine + 3-[(1-Carboxyvinyl)oxy]benzoate + H2O <=> 6-Amino-6-deoxyfutalosine + L-Methionine + HCO3- (R10667, EC 2.5.1.120). Catalysed by aminodeoxyfutalosine synthase: mqnE (KZZ52_00810).
  Dehypoxanthine futalosine => Cyclic dehypoxanthine futalosine. Dehypoxanthine futalosine + S-Adenosyl-L-methionine <=> Cyclic dehypoxanthine futalosine + 5'-Deoxyadenosine + L-Methionine (R08588, EC 1.21.98.1). Catalysed by cyclic dehypoxanthinyl futalosine synthase: mqnC (KZZ52_00975).

The pathway described above: Ubiquinone and other terpenoid-quinone biosynthesis - Dactylosporangium sp. AC04546
KEGG pathway dact00130
Class: Metabolism > Metabolism of cofactors and vitamins
